Organism: Cucumis sativus
Source: MapMan bin assignment (MapMan store resource 536)

Genes assigned to this bin (1):
- csav3_3g047340

MapMan bin: Chromatin organisation > DNA methylation > RNA-independent DNA methylation > ASI1-AIPP1-EDM2 chromatin silencing regulator complex > component ASI1/IBM2
Identifier: 12.5.2.5.1
Parent bin: Chromatin organisation > DNA methylation > RNA-independent DNA methylation > ASI1-AIPP1-EDM2 chromatin silencing regulator complex
